Ubiquinone biosynthesis in Penicillium arizonense

Class: Cofactor biosynthesis. Proteins placed by automatic annotation (unreviewed entries).

Member: 2-methoxy-6-polyprenyl-1,4-benzoquinol methylase (EC 2.1.1.201). Genes: COQ5 (PENARI_c022G05397, A0A1F5L7Q3)
  a 2-methoxy-6-(all-trans-polyprenyl)benzene-1,4-diol + S-adenosyl-L-methionine = a 5-methoxy-2-methyl-3-(all-trans-polyprenyl)benzene-1,4-diol + S-adenosyl-L-homocysteine + H(+) [RHEA:28286]
Member: 3-demethylubiquinol 3-O-methyltransferase (EC 2.1.1.64); polyprenyldihydroxybenzoate methyltransferase (EC 2.1.1.114). Genes: COQ3 (PENARI_c013G05183, A0A1F5LEK6)
  a 3-demethylubiquinol + S-adenosyl-L-methionine = a ubiquinol + S-adenosyl-L-homocysteine + H(+) [RHEA:44380]
  a 3-demethylubiquinone + S-adenosyl-L-methionine = a ubiquinone + S-adenosyl-L-homocysteine [RHEA:81215]
  a 3,4-dihydroxy-5-(all-trans-polyprenyl)benzoate + S-adenosyl-L-methionine = a 4-hydroxy-3-methoxy-5-(all-trans-polyprenyl)benzoate + S-adenosyl-L-homocysteine + H(+) [RHEA:44452]
Member: 4-hydroxybenzoate polyprenyltransferase (EC 2.5.1.39). Genes: PENARI_c017G09146 (A0A1F5LAN8)
  an all-trans-polyprenyl diphosphate + 4-hydroxybenzoate = a 4-hydroxy-3-(all-trans-polyprenyl)benzoate + diphosphate [RHEA:44504]
Member: 3-demethoxyubiquinol 3-hydroxylase (EC 1.14.99.60). Genes: COQ7 (PENARI_c020G12263, A0A1F5L944)
  a 5-methoxy-2-methyl-3-(all-trans-polyprenyl)benzene-1,4-diol + AH2 + O2 = a 3-demethylubiquinol + A + H2O [RHEA:50908]
Member: 4-hydroxy-3-methoxy-5-polyprenylbenzoate decarboxylase (EC 4.1.1.130). Genes: COQ4 (PENARI_c006G07405, A0A1F5LMF6)
  a 4-hydroxy-3-methoxy-5-(all-trans-polyprenyl)benzoate + H(+) = a 2-methoxy-6-(all-trans-polyprenyl)phenol + CO2 [RHEA:81179]
Member: 2-methoxy-6-polyprenylphenol 4-hydroxylase (EC 1.14.15.46); 4-hydroxy-3-polyprenylbenzoate 5-hydroxylase (EC 1.14.15.45). Genes: COQ6 (PENARI_c004G00224, A0A1F5LRC9)
  a 2-methoxy-6-(all-trans-polyprenyl)phenol + 2 reduced [2Fe-2S]-[ferredoxin] + O2 + 2 H(+) = a 2-methoxy-6-(all-trans-polyprenyl)benzene-1,4-diol + 2 oxidized [2Fe-2S]-[ferredoxin] + H2O [RHEA:81183]
  a 4-hydroxy-3-(all-trans-polyprenyl)benzoate + 2 reduced [2Fe-2S]-[ferredoxin] + O2 + 2 H(+) = a 3,4-dihydroxy-5-(all-trans-polyprenyl)benzoate + 2 oxidized [2Fe-2S]-[ferredoxin] + H2O [RHEA:81195]
Other members. Genes: PENARI_c004G09535 (A0A1F5LQ77)
